Organism: Paramagnetospirillum marisnigri. Proteins placed by automatic annotation (unreviewed entries).

Sub-pathway: phenylpyruvate from prephenate
Step 1 of 1: prephenate dehydratase (EC 4.2.1.51). Genes: A6A04_03270 (A0A178MKV5)
  prephenate + H(+) = 3-phenylpyruvate + CO2 + H2O [RHEA:21648]

Pathway: L-phenylalanine biosynthesis (amino-acid biosynthesis) in Paramagnetospirillum marisnigri.
